Protein lipoylation via exogenous pathway in Cohnella endophytica

Class: Protein modification. Proteins placed by automatic annotation (unreviewed entries).

Sub-pathway: protein N(6)-(lipoyl)lysine from lipoate
Step 1 of 2: lipoate--protein ligase (EC 6.3.1.20). Genes: D7Z26_24425 (A0A494XAT7)
  L-lysyl-[lipoyl-carrier protein] + (R)-lipoate + ATP = N(6)-[(R)-lipoyl]-L-lysyl-[lipoyl-carrier protein] + AMP + diphosphate + H(+) [RHEA:49288]
